# cell > motility > eukaryotes > deflagellation;cell

Organism: Chlamydomonas reinhardtii
Source: MapMan bin assignment (MapMan 3, JGI v5.5)

cell > motility > eukaryotes > deflagellation;cell > motility (1):
CHLRE_12g495350v5

Parent bin: cell > motility > eukaryotes
Child terms with annotated genes: cell > motility > eukaryotes > deflagellation;cell > motility (1)
